DUMP biosynthesis in Oryzisolibacter propanilivorax

Class: Pyrimidine metabolism. Proteins placed by automatic annotation (unreviewed entries).

Sub-pathway: dUMP from dCTP (dUTP route)
Step 1 of 2: dCTP deaminase (EC 3.5.4.13). Genes: dcd (SAMN05428957_10661, A0A1G9TDF8)
  dCTP + H2O + H(+) = dUTP + NH4(+) [RHEA:22680]
Step 2 of 2: dUTP diphosphatase (EC 3.6.1.23). Genes: dut (SAMN05428957_10386, A0A1G9R7Y4)
  dUTP + H2O = dUMP + diphosphate + H(+) [RHEA:10248]
